mRNA surveillance pathway - Carassius gibelio (silver crucian carp)
KEGG pathway cgib03015
Organism: Carassius gibelio (silver crucian carp) (Eukaryotes > Animals > Fishes > Cypriniformes)
Derived from the reference map by orthology, which does not show that the pathway is active here.
Class: Genetic Information Processing > Translation

The mRNA surveillance pathway is a quality control mechanism that detects and degrades abnormal mRNAs. These pathways include nonsense-mediated mRNA decay (NMD), nonstop mRNA decay (NSD), and no-go decay (NGD). NMD is a mechanism that eliminates mRNAs containing premature translation-termination codons (PTCs). In vertebrates, PTCs trigger efficient NMD when located upstream of an exon junction complex (EJC). Upf3, together with Upf1 and Upf2, may signal the presence of the PTC to the 5'end of the transcript, resulting in decapping and rapid exonucleolytic digestion of the mRNA. In the NSD pathway, which targets mRNAs lacking termination codons, the ribosome is believed to translate through the 3' untranslated region and stall at the end of the poly(A) tail. NSD involves an eRF3-like protein, Ski7p, which is hypothesized to bind the empty A site of the ribosome and recruit the exosome to degrade the mRNA from the 3' end. NGD targets mRNAs with stalls in translation elongation for endonucleolytic cleavage in a process involving the Dom34 and Hbs1 proteins.

Interactions and regulation (reference wiring, genes placed by orthology):
  127971136 [NCBP1]/128027625 [NCBP1] binds ncbp2/127943332 [NCBP2] and 127950705 [UPF1].
  clp1 binds 127985821 [PCF11].
  The complex of cpsf1 + cpsf4 binds the complex of wdr82/128015810 [WDR82] + ppp1cc group (ppp1cc, ppp1cab, 127933422 [PPP1C], 127949238 [PPP1C], 127953668 [PPP1C], 127962352 [PPP1C], 127966576 [PPP1C], 127976372 [PPP1C], 128014916 [PPP1C], 128017591 [PPP1C]) + ssu72.
  sympk binds cstf1.
  msi2a/msi2b/128022556 [MSI] binds 128030292 [PABPC].
  127952476 [SMG1] binds ppp2cb group (ppp2cb, ppp2cab, ppp2caa, ppp2r1ba, ppp2r2ca, ppp2r2aa, ppp2r3a, ppp2r3c, ppp2r5d, ppp2r5eb, ppp2r5a, ppp2r5ea, ppp2r5cb, 127941767 [PPP2C], 127971951 [PPP2C], 128021558 [PPP2C], 127994569 [PPP2R1], 127942027 [PPP2R2], 127963762 [PPP2R2], 127966343 [PPP2R2], 127968986 [PPP2R2], 127971312 [PPP2R2], 127971797 [PPP2R2], 127972775 [PPP2R2], 127985682 [PPP2R2], 128021333 [PPP2R2], 128025486 [PPP2R2], 128027623 [PPP2R2], 128027799 [PPP2R2], 127965011 [PPP2R3], 128019974 [PPP2R3], 128029010 [PPP2R3], 127933169 [PPP2R5], 127938421 [PPP2R5], 127938541 [PPP2R5], 127938897 [PPP2R5], 127961158 [PPP2R5], 128017098 [PPP2R5], 128026000 [PPP2R5], 128026494 [PPP2R5]).
  127952476 [SMG1] activates 127950705 [UPF1] by phosphorylation and binding.
  ppp2cb group binds 128021020 [SMG6].
  128021020 [SMG6] binds 127950705 [UPF1].
  hbs1l/127944528 [HBS1] binds pelo.

Genes:
  127935343: mRNA cap guanine-N7 methyltransferase-like [K00565; EC 2.1.1.56]
  127979709: mRNA cap guanine-N7 methyltransferase isoform X1 [K00565; EC 2.1.1.56]
  ppp2r1ba (127958614): protein phosphatase 2, regulatory subunit A, beta a [K03456]
  127994569: serine\/threonine-protein phosphatase 2A 65 kDa regulatory subunit A beta isoform [K03456]
  127942027: serine\/threonine-protein phosphatase 2A 55 kDa regulatory subunit B beta isoform isoform X1 [K04354]
  ppp2r2ca (127948691): protein phosphatase 2, regulatory subunit B, gamma a [K04354]
  127963762: serine\/threonine-protein phosphatase 2A 55 kDa regulatory subunit B alpha isoform-like [K04354]
  127966343: serine\/threonine-protein phosphatase 2A 55 kDa regulatory subunit B alpha isoform [K04354]
  127968986: serine\/threonine-protein phosphatase 2A 55 kDa regulatory subunit B delta isoform-like [K04354]
  127971312: serine\/threonine-protein phosphatase 2A 55 kDa regulatory subunit B beta isoform-like [K04354]
  127971797: serine\/threonine-protein phosphatase 2A 55 kDa regulatory subunit B beta isoform-like isoform X1 [K04354]
  127972775: serine\/threonine-protein phosphatase 2A 55 kDa regulatory subunit B beta isoform-like isoform X1 [K04354]
  127985682: serine\/threonine-protein phosphatase 2A 55 kDa regulatory subunit B beta isoform-like isoform X1 [K04354]
  ppp2r2aa (128018996): serine\/threonine-protein phosphatase 2A 55 kDa regulatory subunit B alpha isoform [K04354]
  128021333: serine\/threonine-protein phosphatase 2A 55 kDa regulatory subunit B alpha isoform-like [K04354]
  128025486: serine\/threonine-protein phosphatase 2A 55 kDa regulatory subunit B delta isoform [K04354]
  128027623: serine\/threonine-protein phosphatase 2A 55 kDa regulatory subunit B beta isoform-like isoform X1 [K04354]
  128027799: serine\/threonine-protein phosphatase 2A 55 kDa regulatory subunit B beta isoform-like [K04354]
  127941767: serine/threonine-protein phosphatase 2A catalytic subunit alpha isoform [K04382; EC 3.1.3.16]
  ppp2cb (127965984): serine/threonine-protein phosphatase 2A catalytic subunit beta isoform [K04382; EC 3.1.3.16]
  127971951: serine/threonine-protein phosphatase 2A catalytic subunit alpha isoform-like [K04382; EC 3.1.3.16]
  ppp2cab (127986230): serine/threonine-protein phosphatase 2A catalytic subunit alpha isoform [K04382; EC 3.1.3.16]
  128021558: serine/threonine-protein phosphatase 2A catalytic subunit beta isoform [K04382; EC 3.1.3.16]
  ppp2caa (128027577): protein phosphatase 2 catalytic subunit alpha a [K04382; EC 3.1.3.16]
  sympk (127996004): symplekin [K06100]
  127933422: serine/threonine-protein phosphatase PP1-beta catalytic subunit-like [K06269; EC 3.1.3.16]
  127949238: serine/threonine-protein phosphatase alpha-2 isoform-like [K06269; EC 3.1.3.16]
  127953668: serine/threonine-protein phosphatase alpha-2 isoform [K06269; EC 3.1.3.16]
  ppp1cc (127958453): serine/threonine-protein phosphatase PP1-gamma catalytic subunit B [K06269; EC 3.1.3.16]
  127962352: serine/threonine-protein phosphatase PP1-beta catalytic subunit [K06269; EC 3.1.3.16]
  127966576: serine/threonine-protein phosphatase alpha-2 isoform-like [K06269; EC 3.1.3.16]
  127976372: serine/threonine-protein phosphatase PP1-beta catalytic subunit-like [K06269; EC 3.1.3.16]
  128014916: serine/threonine-protein phosphatase PP1-gamma catalytic subunit B-like [K06269; EC 3.1.3.16]
  128017591: serine/threonine-protein phosphatase PP1-beta catalytic subunit-like [K06269; EC 3.1.3.16]
  ppp1cab (128024914): protein phosphatase 1, catalytic subunit, alpha isozyme b [K06269; EC 3.1.3.16]
  pelo (128024913): protein pelota [K06965]
  127952476: serine/threonine-protein kinase SMG1 isoform X1 [K08873; EC 2.7.11.1]
  128021020: telomerase-binding protein EST1A-like isoform X1 [K11124; EC 3.1.-.-]
  ppp2r3a (127950944): serine\/threonine-protein phosphatase 2A regulatory subunit B'' subunit alpha isoform X1 [K11583]
  127965011: serine\/threonine-protein phosphatase 2A regulatory subunit B'' subunit beta-like isoform X1 [K11583]
  128019974: serine\/threonine-protein phosphatase 2A regulatory subunit B'' subunit beta-like isoform X1 [K11583]
  128029010: serine\/threonine-protein phosphatase 2A regulatory subunit B'' subunit alpha-like [K11583]
  ppp2r3c (128031753): serine\/threonine-protein phosphatase 2A regulatory subunit B'' subunit gamma [K11583]
  127933169: serine\/threonine-protein phosphatase 2A 56 kDa regulatory subunit gamma isoform isoform X1 [K11584]
  127938421: serine\/threonine-protein phosphatase 2A 56 kDa regulatory subunit alpha isoform-like [K11584]
  127938541: serine\/threonine-protein phosphatase 2A 56 kDa regulatory subunit epsilon isoform-like [K11584]
  127938897: serine\/threonine-protein phosphatase 2A 56 kDa regulatory subunit gamma isoform-like isoform X1 [K11584]
  127961158: serine\/threonine-protein phosphatase 2A 56 kDa regulatory subunit beta isoform-like [K11584]
  ppp2r5d (127969894): serine\/threonine-protein phosphatase 2A 56 kDa regulatory subunit delta isoform [K11584]
  ppp2r5eb (127970284): protein phosphatase 2, regulatory subunit B', epsilon [K11584]
  ppp2r5a (127983606): serine\/threonine-protein phosphatase 2A 56 kDa regulatory subunit alpha isoform [K11584]
  ppp2r5ea (127983919): protein phosphatase 2, regulatory subunit B', epsilon [K11584]
  ppp2r5cb (127984003): protein phosphatase 2, regulatory subunit B', gamma b isoform X1 [K11584]
  128017098: serine\/threonine-protein phosphatase 2A 56 kDa regulatory subunit beta isoform-like [K11584]
  128026000: serine\/threonine-protein phosphatase 2A 56 kDa regulatory subunit epsilon isoform isoform X1 [K11584]
  128026494: serine\/threonine-protein phosphatase 2A 56 kDa regulatory subunit delta isoform [K11584]
  127935644: ATP-dependent RNA helicase UAP56/SUB2 [K12812; EC 5.6.2.7]
  ddx39b (127979015): ATP-dependent RNA helicase UAP56/SUB2 [K12812; EC 5.6.2.7]
  127933289: apoptotic chromatin condensation inducer in the nucleus [K12875]
  127950593: apoptotic chromatin condensation inducer in the nucleus [K12875]
  acin1b (127962707): apoptotic chromatin condensation inducer in the nucleus [K12875]
  128017134: apoptotic chromatin condensation inducer in the nucleus [K12875]
  rbm8a (127975374): RNA-binding protein 8A [K12876]
  128031202: RNA-binding protein 8A [K12876]
  127962992: protein mago nashi [K12877]
  128018741: protein mago nashi [K12877]
  127944875: THO complex subunit 4 [K12881]
  alyref (127953160): THO complex subunit 4 [K12881]
  127971136: nuclear cap-binding protein subunit 1 [K12882]
  128027625: nuclear cap-binding protein subunit 1 [K12882]
  127943332: nuclear cap-binding protein subunit 2 [K12883]
  ncbp2 (127988108): nuclear cap-binding protein subunit 2 [K12883]
  eif4a3 (127968591): ATP-dependent RNA helicase [K13025; EC 5.6.2.7]
  128021953: ATP-dependent RNA helicase [K13025; EC 5.6.2.7]
  fus (127953805): RNA-binding protein FUS [K13098]
  taf15 (127973104): RNA-binding protein FUS [K13098]
  128028708: RNA-binding protein FUS [K13098]
  127933400: pinin-like [K13114]
  127976180: pinin-like [K13114]
  128030292: polyadenylate-binding protein 1A [K13126]
  nxt2 (127971399): NTF2-related export protein 1/2 [K14285]
  casc3 (127952797): protein CASC3 isoform X1 [K14323]
  127965421: histone deacetylase complex subunit SAP18 [K14324]
  128019706: histone deacetylase complex subunit SAP18-like [K14324]
  127955861: RNA-binding protein with serine-rich domain 1 isoform X1 [K14325]
  127950705: regulator of nonsense transcripts 1-like isoform X1 [K14326; EC 5.6.2.5, 5.6.2.3]
  127979463: regulator of nonsense transcripts 2-like isoform X1 [K14327]
  upf3a (127965159): regulator of nonsense transcripts 3A isoform X1 [K14328]
  127970017: poly(A) polymerase gamma-like isoform X1 [K14376; EC 2.7.7.19]
  127983796: poly(A) polymerase beta-like isoform X1 [K14376; EC 2.7.7.19]
  128026191: poly(A) polymerase gamma-like isoform X1 [K14376; EC 2.7.7.19]
  127979125: cleavage and polyadenylation specificity factor subunit 6 isoform X1 [K14398]
  clp1 (128027738): polyribonucleotide 5'-hydroxyl-kinase [K14399; EC 2.7.1.78]
  127985821: pre-mRNA cleavage complex 2 protein Pcf11-like [K14400]
  cpsf1 (127979657): cleavage and polyadenylation specificity factor subunit 1 [K14401]
  cpsf4 (127953755): cleavage and polyadenylation specificity factor subunit 4 isoform X1 [K14404]
  cstf1 (127968622): cleavage stimulation factor subunit 1 [K14406]
  msi2a (127966540): RNA-binding protein Musashi homolog 2a [K14411]
  msi2b (127972104): RNA-binding protein Musashi homolog 2b isoform X1 [K14411]
  128022556: DAZ-associated protein 1-like isoform X1 [K14411]
  127944528: HBS1-like protein isoform X1 [K14416]
  hbs1l (128011839): HBS1-like protein isoform X1 [K14416]
  wdr82 (127959498): WD repeat-containing protein 82 [K14962]
  128015810: WD repeat-containing protein 82-like [K14962]
  ssu72 (127943126): RNA polymerase II subunit A C-terminal domain phosphatase SSU72 [K15544; EC 3.1.3.16]
  128019048: mRNA export factor GLE1-like isoform X1 [K18723]
